Sulfur metabolism in Arachidicoccus rhizosphaerae Vu 144
Subsystem of EMBL GEMs Arachidicoccus rhizosphaerae Vu 144, a genome-scale metabolic model of Arachidicoccus rhizosphaerae Vu 144. It holds 3 reactions and 3 genes.
The model file names no subsystems; reactions are grouped by the subsystem or pathway that their identifiers have in BiGG, VMH, KEGG or MetaCyc, so a group may be only a fragment of its pathway.

- Adenosine 5'-phosphosulfate + Reduced thioredoxin → AMP + 2 H+ + Sulfite + Oxidized thioredoxin in the cytosol. Adenosine 5'-phosphosulfate reductase; (EC 1.8.4.10), encoded by WP_091398670.1.
- 5 H+ + 3 Nicotinamide adenine dinucleotide phosphate - reduced + Sulfite → 3 H2O + Hydrogen sulfide + 3 Nicotinamide adenine dinucleotide phosphate in the cytosol. Sulfite reductase (NADPH2) (EC 1.8.1.2), encoded by WP_091398680.1 and WP_091398682.1.
- 2 Reduced glutathione + Thiosulfate ⇌ Oxidized glutathione + Hydrogen sulfide + Sulfite in the cytosol. Thiosulfate Reductase (EC 2.8.1.3), no gene assigned.